Organism: Drosophila grimshawi. Proteins placed by automatic annotation (unreviewed entries).

Other members. Genes: Dgri\GH20607 (Dgri_GH20607, B4J7U6), Dgri\GH11516 (Dgri_GH11516, B4JB41)

Pathway: GDP-L-fucose biosynthesis via de novo pathway (nucleotide-sugar biosynthesis) in Drosophila grimshawi.
